A KEGG organism pathway
Organism: Candidatus Enterovibrio altilux (Prokaryotes > Bacteria > other Gammaproteobacteria > Enterovibrio)
Projected from a reference pathway through KEGG orthologs, so not all of it need apply to this organism.

## Reactions
- L-Methionine => S-Adenosyl-L-methionine. Orthophosphate + Diphosphate + S-Adenosyl-L-methionine <=> ATP + L-Methionine + H2O (R00177, EC 2.5.1.6). Catalysed by S-adenosylmethionine synthetase: BTN50_0465.
- 5'-Methylthioadenosine => 5-Methylthio-D-ribose. 5'-Methylthioadenosine + H2O <=> Adenine + 5-Methylthio-D-ribose (R01401, EC 3.2.2.9). Catalysed by adenosylhomocysteine nucleosidase: BTN50_1611.
- 5'-Methylthioadenosine => S-Methyl-5-thio-D-ribose 1-phosphate. 5'-Methylthioadenosine + Orthophosphate <=> Adenine + S-Methyl-5-thio-D-ribose 1-phosphate (R01402, EC 2.4.2.28). Catalysed by purine-nucleoside/S-methyl-5'-thioadenosine phosphorylase / adenosine deaminase: BTN50_0160.
- 4-Methylthio-2-oxobutanoic acid => L-Methionine. 4-Methylthio-2-oxobutanoic acid + L-Glutamate <=> L-Methionine + 2-Oxoglutarate (R07396, EC 2.6.1.57). Catalysed by aromatic-amino-acid transaminase: BTN50_1856.
- L-Aspartate => 4-Phospho-L-aspartate. ATP + L-Aspartate <=> ADP + 4-Phospho-L-aspartate (R00480, EC 2.7.2.4). Catalysed by bifunctional aspartokinase / homoserine dehydrogenase 2: BTN50_1297.
- 4-Phospho-L-aspartate => L-Aspartate 4-semialdehyde. L-Aspartate 4-semialdehyde + Orthophosphate + NADP+ <=> 4-Phospho-L-aspartate + NADPH + H+ (R02291, EC 1.2.1.11). Catalysed by aspartate-semialdehyde dehydrogenase: BTN50_0580.
- L-Aspartate 4-semialdehyde <=> L-Homoserine. L-Homoserine + NAD+ <=> L-Aspartate 4-semialdehyde + NADH + H+ (R01773, EC 1.1.1.3). Catalysed by bifunctional aspartokinase / homoserine dehydrogenase 2: BTN50_1297.
- L-Aspartate 4-semialdehyde <=> L-Homoserine. L-Homoserine + NADP+ <=> L-Aspartate 4-semialdehyde + NADPH + H+ (R01775, EC 1.1.1.3). Catalysed by bifunctional aspartokinase / homoserine dehydrogenase 2: BTN50_1297.
- S-Adenosyl-L-homocysteine => S-Ribosyl-L-homocysteine. S-Adenosyl-L-homocysteine + H2O <=> S-Ribosyl-L-homocysteine + Adenine (R00194, EC 3.2.2.9). Catalysed by adenosylhomocysteine nucleosidase: BTN50_1611.
- (S)-2-Aminobutanoate => gamma-L-Glutamyl-L-2-aminobutyrate. ATP + L-Glutamate + (S)-2-Aminobutanoate <=> ADP + Orthophosphate + gamma-L-Glutamyl-L-2-aminobutyrate (R10993, EC 6.3.2.2). Catalysed by glutamate---cysteine ligase: BTN50_1497.
- O-Phospho-L-serine <=> 3-Phosphonooxypyruvate. O-Phospho-L-serine + 2-Oxoglutarate <=> 3-Phosphonooxypyruvate + L-Glutamate (R04173, EC 2.6.1.52). Catalysed by phosphoserine aminotransferase: BTN50_1480.
- 3-Phosphonooxypyruvate <=> 3-Phospho-D-glycerate. 3-Phospho-D-glycerate + NAD+ <=> 3-Phosphonooxypyruvate + NADH + H+ (R01513, EC 1.1.1.95). Catalysed by D-3-phosphoglycerate dehydrogenase / 2-oxoglutarate reductase: BTN50_0252.
- (2R)-3-Sulfolactate <=> 3-Sulfopyruvate. (2R)-3-Sulfolactate + NAD+ <=> 3-Sulfopyruvate + NADH + H+ (R07136, EC 1.1.1.37). Catalysed by malate dehydrogenase: BTN50_1209.

The pathway described above: Cysteine and methionine metabolism - Candidatus Enterovibrio altilux
KEGG pathway elux00270
Class: Metabolism > Amino acid metabolism
